One subsystem of Path2Models BMID000000142224, a genome-scale metabolic model of Kazachstania africana (strain ATCC 22294 / BCRC 22015 / CBS 2517 / CECT 1963 / NBRC 1671 / NRRL Y-8276): 4 reactions and 1 gene.
The model assigns no subsystems; reactions are grouped by the KEGG pathway of their KEGG reaction, so a group may be only a fragment of its pathway. Arrows are two-way because the pipeline did not curate directions.

reaction | equation | compartment | EC | gene rule | PMID
Estradiol-17beta:NAD+ 17-oxidoreductase | H(+) + NADH(2-) + estrone ⇌ 17beta-estradiol + NAD(+) | intracellular | 1.1.1.51, 1.1.1.62 | IFA38 | -
Estradiol-17beta:NADP+ 17-oxidoreductase | H(+) + estrone + NADPH ⇌ 17beta-estradiol + NADP(+) | intracellular | 1.1.1.51, 1.1.1.62 | IFA38 | -
Estriol:NADP+ 17-oxidoreductase | H(+) + 16alpha-hydroxyestrone + NADPH ⇌ estriol + NADP(+) | intracellular | 1.1.1.62 | IFA38 | -
Estriol:NAD+ 17-oxidoreductase | H(+) + NADH(2-) + 16alpha-hydroxyestrone ⇌ estriol + NAD(+) | intracellular | 1.1.1.62 | IFA38 | -

Subsystem: Steroid hormone biosynthesis